# Bacterial secretion system - Palleronia sp. LCG004
KEGG pathway plcg03070
Organism: Palleronia sp. LCG004 (Prokaryotes > Bacteria > Alphaproteobacteria > Palleronia)
Projected from a reference pathway through KEGG orthologs, so not all of it need apply to this organism.
Class: Environmental Information Processing > Membrane transport

Gram-negative bacteria secrete a wide range of proteins whose functions include biogenesis of organelles, such as pilli and flagella, nutrient acquisition, virulence, and efflux of drugs and other toxins. Six distinct secretion systems have been shown to mediate protein export through the inner and outer membranes of Gram-negative bacteria. These pathways are highly conserved throughout the Gram-negative bacterial species. In Gram-positive bacteria, secreted proteins are commonly translocated across the single membrane by the Sec pathway or the two-arginine (Tat) pathway.

## Genes
  secA (RVY76_13230): preprotein translocase subunit SecA [K03070; EC 7.4.2.8]
  secB (RVY76_12975): preprotein translocase subunit SecB [K03071]
  secD (RVY76_07210): preprotein translocase subunit SecD [K03072]
  secE (RVY76_01435): preprotein translocase subunit SecE [K03073]
  secF (RVY76_07205): preprotein translocase subunit SecF [K03074]
  secG (RVY76_11515): preprotein translocase subunit SecG [K03075]
  secY (RVY76_01625): preprotein translocase subunit SecY [K03076]
  ffh (RVY76_08305): signal recognition particle protein [K03106; EC 3.6.5.4]
  ftsY (RVY76_06440): fused signal recognition particle receptor [K03110]
  tatB (RVY76_05990): sec-independent protein translocase protein TatB [K03117]
  tatC (RVY76_05985): sec-independent protein translocase protein TatC [K03118]
  yajC (RVY76_07215): preprotein translocase subunit YajC [K03210]
  yidC (RVY76_01725): YidC/Oxa1 family membrane protein insertase [K03217]
  RVY76_08795: TolC family outer membrane protein [K12340]
